# Nitrogen metabolism - Neorhizobium galegae bv. officinalis bv. officinalis HAMBI 1141
KEGG pathway ngl00910
Organism: Neorhizobium galegae bv. officinalis bv. officinalis HAMBI 1141 (Prokaryotes > Bacteria > Alphaproteobacteria > Neorhizobium)
The steps and any description are KEGG's general ones. This genome's genes are matched to them by orthology.
Class: Metabolism > Energy metabolism

Assimilatory nitrate reduction, nitrate => ammonia (module M00531, complete in this genome):
(1) Nitrate <=> Nitrite. Nitrite + Acceptor + H2O <=> Nitrate + Reduced acceptor (R00798, EC 1.7.99.-). Catalysed by assimilatory nitrate reductase catalytic subunit: RG1141_CH33430.
(2) Nitrite => Ammonia. Ammonia + 3 NAD+ + 2 H2O <=> Nitrite + 3 NADH + 3 H+ (R00787, EC 1.7.1.4). Catalysed by nitrite reductase [NAD(P)H] small subunit: RG1141_CH33410; nitrite reductase [NAD(P)H] large subunit: RG1141_CH33400. Alternatively: Ammonia + 3 NADP+ + 2 H2O <=> Nitrite + 3 NADPH + 3 H+ (R00789, EC 1.7.1.4). Catalysed by nitrite reductase [NAD(P)H] small subunit: RG1141_CH33410; nitrite reductase [NAD(P)H] large subunit: RG1141_CH33400.

Denitrification, nitrate => nitrogen (module M00529, partly present):
(1) Nitrate <=> Nitrite. Reaction R00798 (RG1141_CH33430), as in step 1 of module M00531.
(2) Nitrite => Nitric oxide. Nitric oxide + H2O + Ferricytochrome c <=> Nitrite + Ferrocytochrome c + H+ (R00783, EC 1.7.2.1). Catalysed by nitrite reductase (NO-forming): nirK (RG1141_CH34420). Alternatively: Nitric oxide + H2O + Oxidized azurin <=> Nitrite + Reduced azurin + H+ (R00785, EC 1.7.2.1). Catalysed by nitrite reductase (NO-forming): nirK.
(3) Nitric oxide => Nitrous oxide. 2 Nitric oxide + 2 Ferrocytochrome c + 2 H+ <=> Nitrous oxide + 2 Ferricytochrome c + H2O (R00294, EC 1.7.2.5). Catalysed by nitric oxide reductase subunit C: norC (RG1141_CH34810); nitric oxide reductase subunit B: norB (RG1141_CH34820).
(4) Nitrous oxide => Nitrogen. Reaction R02804. No gene is listed for this step.

Further reactions:
- Nitrogen => Ammonia. 16 ATP + Nitrogen + 8 Reduced ferredoxin + 8 H+ + 16 H2O <=> 16 Orthophosphate + 16 ADP + 8 Oxidized ferredoxin + 2 Ammonia + Hydrogen (R05185, EC 1.18.6.1). Catalysed by nitrogenase molybdenum-iron protein alpha chain: nifD (RG1141_PB00680); nitrogenase iron protein NifH: nifH (RG1141_PB00670); nitrogenase molybdenum-iron protein beta chain: nifK (RG1141_PB00690).
- Ammonia => L-Glutamine. ATP + L-Glutamate + Ammonia <=> ADP + Orthophosphate + L-Glutamine (R00253, EC 6.3.1.2). Catalysed by glutamine synthetase: RG1141_CH17630, RG1141_CH09090, RG1141_CH21380, RG1141_CH02900, RG1141_CH27070.
- L-Glutamate <=> Ammonia. L-Glutamate + NAD+ + H2O <=> 2-Oxoglutarate + Ammonia + NADH + H+ (R00243, EC 1.4.1.2). Catalysed by glutamate dehydrogenase: RG1141_CH39620.
- L-Glutamate <=> Ammonia. L-Glutamate + NADP+ + H2O <=> 2-Oxoglutarate + Ammonia + NADPH + H+ (R00248, EC 1.4.1.13). Catalysed by glutamate synthase (NADPH) large chain: RG1141_CH30090; glutamate synthase (NADPH) small chain: RG1141_CH30060.
- L-Glutamine => L-Glutamate. 2 L-Glutamate + NADP+ <=> L-Glutamine + 2-Oxoglutarate + NADPH + H+ (R00114, EC 1.4.1.13). Catalysed by glutamate synthase (NADPH) large chain: RG1141_CH30090; glutamate synthase (NADPH) small chain: RG1141_CH30060.
- CO2 => HCO3-. HCO3- + H+ <=> CO2 + H2O (R10092, EC 4.2.1.1). Catalysed by carbonic anhydrase: RG1141_CH39600.
- 2-Nitropropane => Nitrite. Ethylnitronate + Oxygen + Reduced FMN <=> Acetaldehyde + Nitrite + FMN + H2O (R00025, EC 1.13.12.16). Catalysed by nitronate monooxygenase: RG1141_CH01110.
- Nitrile => Ammonia. Nitrile + 2 H2O <=> Carboxylate + Ammonia (R00540, EC 3.5.5.1). Catalysed by nitrilase: RG1141_PB00540.

Other genes on the map:
- nrtA (RG1141_CH33370): Nitrate transport protein NrtA [K15576]
- RG1141_CH33380: Nitrate ABC transporter, inner membrane subunit [K15577]
- RG1141_CH33390: Nitrate ABC transporter, ATPase subunits C and D [K15578; EC 7.3.2.4]

Modules complete in this genome:
- Assimilatory nitrate reduction, nitrate => ammonia (M00531)
- Nitrogen fixation, nitrogen => ammonia (M00175)
